2653933.3 (emmamglass/ProbioticsAndWomensHealth): Cysteine and methionine metabolism
Organism: Citrobacter telavivensis
35 reactions and 52 genes.
The model file names no subsystems; reactions are grouped by the subsystem or pathway that their identifiers have in BiGG, VMH, KEGG or MetaCyc, so a group may be only a fragment of its pathway.
Identifiers like caf:AL524_04850 are KEGG genes, often of other species, which seem to stand in for this genome's matching genes.

reaction | equation | compartment | EC | gene rule | PMID
Homoserine O-Succinyltransferase | Succinyl-CoA + L-Homoserine → O-Succinyl-L-homoserine + CoA | cytosol | 2.3.1.46 | caf:AL524_04850 | -
METBALT-RXN | H2O + O-Succinyl-L-homoserine → Succinate + NH3 + H+ + 2-Oxobutyrate | cytosol | 2.5.1.48, 4.3.1.- | spn:SP_1525 or cama:F384_21640 | -
O-Succinylhomoserine (Thiol)-Lyase | L-Cysteine + O-Succinyl-L-homoserine → (2R)-2-azaniumyl-4-{[(2R)-2-azaniumyl-2-carboxylatoethyl]sulfanyl}butanoate + Succinate + H+ | cytosol | 2.5.1.48, 4.2.99.9 | spn:SP_1525 or cama:F384_21640 | -
Beta-cystathionase | H2O + (2R)-2-azaniumyl-4-{[(2R)-2-azaniumyl-2-carboxylatoethyl]sulfanyl}butanoate → Homocysteine + NH3 + Pyruvate | cytosol | 4.4.1.8 | caf:AL524_23050 or cfar:CI104_12550 or caf:AL524_06670 or cama:F384_08435 | -
3-Mercaptopyruvate:cyanide sulfurtransferase | Mercaptopyruvate + Sulfite ⇌ Pyruvate + H2S2O3 | cytosol | 2.8.1.2 | ipo:Ilyop_2771 or frc:KX01_414 or cfar:CI104_18575 | -
L-cysteate bisulfite-lyase (deaminating) | H2O + L-Cysteate ⇌ NH3 + Pyruvate + Sulfite | cytosol | 4.4.1.25 | cfar:CI104_20845 | -
L-Cystine L-Cysteine-Lyase (Deaminating) | L-Cystine + H2O ⇌ Thiocysteine + NH3 + Pyruvate | cytosol | 4.4.1.1, 4.4.1.8 | caf:AL524_23050 or cfar:CI104_12550 or caf:AL524_06670 or cama:F384_08435 | -
O3-Acetyl-L-serine acetate-lyase (adding hydrogen sulfide) | H2S2O3 + O-Acetyl-L-serine ⇌ S-sulfocysteine + Acetate + H+ | cytosol | 2.5.1.47, 2.5.1.48 | caf:AL524_09945 | -
5-Methyltetrahydrofolate:L-homocysteine S-methyltransferase | Homocysteine + 5-Methyltetrahydrofolate ⇌ L-Methionine + Tetrahydrofolate | cytosol | 2.1.1.13 | cama:F384_22095 or daa:AKL17_2636 | -
L-methionine:oxidized-thioredoxin S-oxidoreductase | H2O + L-Methionine + trdox ⇌ L-Methionine S-oxide + trdrd | cytosol | 1.8.4.13, 1.8.4.14 | cama:F384_08835 | -
2-keto-4-methylthiobutyrate transamination | 4-methylthio 2-oxobutyrate + L-Glutamate ⇌ 2-Oxoglutarate + L-Methionine | cytosol | 2.6.1.5, 2.6.1.57 | caf:AL524_05140 | -
L-Cysteate:2-oxoglutarate aminotransferase | L-Cysteate + 2-Oxoglutarate ⇌ 3-Sulfopyruvate + L-Glutamate | cytosol | 2.6.1.1 | cama:F384_04460 | -
3-Sulfino-L-Alanine:2-Oxoglutarate Aminotransferase | 3-Sulfinoalanine + 2-Oxoglutarate ⇌ 3-Sulfinopyruvate + L-Glutamate | cytosol | 2.6.1.1 | cama:F384_04460 | -
CGT | L-Glutamate + Mercaptopyruvate ⇌ 2-Oxoglutarate + L-Cysteine | cytosol | 2.6.1.1, 2.6.1.3 | cama:F384_04460 | -
O-Acetyl-L-Homoserine Succinate-Lyase (Adding Cysteine) | L-Cysteine + O-Acetyl-L-homoserine → Acetate + H+ + Cystathionine | cytosol | 2.5.1.48 | spn:SP_1525 or cama:F384_21640 | -
L-Cysteine Hydrogen-Sulfide-Lyase (Deaminating; Pyruvate-Forming) | H2O + L-Cysteine → NH3 + Pyruvate + H+ + H2S | cytosol | 4.1.99.1, 4.4.1.1, 4.4.1.28 | mvu:Metvu_0638 or caf:AL524_23050 or cfar:CI104_12550 or caf:AL524_06670 or cama:F384_08435 | -
Cysteine Synthase | H2S + O-Acetyl-L-serine → Acetate + L-Cysteine | cytosol | 2.5.1.47, 2.5.1.65 | cfar:CI104_06470 or cama:F384_13410 or pfla:Pflav_073950 | -
O-Acetyl-L-Homoserine:Hydrogen Sulfide S-(3-Amino-3-Carboxypropyl)Transferase | H2S + O-Acetyl-L-homoserine → Acetate + Homocysteine | cytosol | 2.5.1.49, 4.2.99.10 | mgy:MGMSRv2__0393 | -
5-Methyltetrahydropteroyltriglutamate---Homocysteine S-Methyltransferase | Homocysteine + 5-Methyltetrahydropteroyltri-L-glutamate → L-Methionine + Tetrahydropteroyltri-L-glutamate | cytosol | 2.1.1.14 | cama:F384_20755 or cfar:CI104_12820 | -
Methionine Adenosyltransferase | H2O + ATP + L-Methionine → Phosphate + PPi + S-Adenosyl-L-methionine + H+ | cytosol | 2.5.1.6 | cama:F384_25910 | -
DNA (cytosine-5-)-methyltransferase | DNA cytosine + S-Adenosyl-L-methionine ⇌ DNA 5-methylcytosine + S-Adenosyl-homocysteine + H+ | cytosol | 2.1.1.37 | cama:F384_09560 or caf:AL524_09070 or mgy:MGMSRv2__4029 or mani:DP067_03585 or gle:CJD39_08640 or dit:C3V38_08255 or dsw:QR90_05065 or amij:EQM06_00700 or echg:FY206_05140 or ecv:APECO1_O1R127 or sof:NCTC11214_03696 or cfq:C2U38_10650 or sgq:SGLAD_v1c04160 | -
S-Adenosyl-L-homocysteine homocysteinylribohydrolase | H2O + S-Adenosyl-homocysteine ⇌ S-Ribosylhomocysteine + Adenine | cytosol | 3.2.2.9 | cfar:CI104_05245 | -
5'-methylthioadenosine nucleosidase | 5-Methylthioadenosine + H2O ⇌ 5-Methylthio-D-ribose + Adenine | cytosol | 3.2.2.16, 3.2.2.9 | cfar:CI104_05245 | -
S-(5-deoxy-D-ribos-5-yl)-L-homocysteine homocysteine-lyase[(4S)-4,5-dihydroxypentan-2,3-dione-forming] | S-Ribosylhomocysteine → N-(3-Oxododecanoyl)homoserine lactone + Homocysteine | cytosol | 4.4.1.21 | cbra:A6J81_22795 | -
Adenosylmethionine Decarboxylase | S-Adenosyl-L-methionine + H+ → CO2 + S-Adenosylmethioninamine | cytosol | 4.1.1.50 | cfar:CI104_05070 | -
Putrescine Aminopropyltransferase | S-Adenosylmethioninamine + Putrescine ⇌ Spermidine + H+ + 5-Methylthioadenosine | cytosol | 2.5.1.16 | caf:AL524_21815 | -
S-Adenosylmethioninamine:Spermidine 3-Aminopropyltransferase | Spermine + H+ + 5-Methylthioadenosine ⇌ Spermidine + S-Adenosylmethioninamine | cytosol | 2.5.1.16, 2.5.1.22 | caf:AL524_21815 | -
L-Methionine methanethiol-lyase (deaminating) | H2O + L-Methionine → MTTL + NH3 + 2-Oxobutyrate | cytosol | 4.4.1.11 | ptl:AOT13_15035 | -
(R)-2-hydroxyacid:NAD+ oxidoreductase | (2R)-3-Sulfolactate + NAD ⇌ NADH + H+ + 3-Sulfopyruvate | cytosol | 1.1.1.272, 1.1.1.337 | cama:F384_17770 | -
Acetyl-CoA:L-homoserine O-acetyltransferase | Acetyl-CoA + L-Homoserine → O-Acetyl-L-homoserine + CoA | cytosol | 2.3.1.31 | caf:AL524_04850 | -
Serine Acetyltransferase | L-Serine + Acetyl-CoA ⇌ O-Acetyl-L-serine + CoA | cytosol | 2.3.1.30 | ecle:ECNIH2_01410 or metu:GNH96_10690 | -
L-Serine hydro-lyase (deaminating) | L-Serine ⇌ Dehydroalanine + H2O | cytosol | 4.3.1.17 | cfar:CI104_03170 or cfar:CI104_20125 or caf:AL524_13525 | -
3-Mercaptolactate:NAD+ oxidoreductase | 3-Mercaptolactate + NAD ⇌ NADH + H+ + Mercaptopyruvate | cytosol | 1.1.1.27 | kpr:KPR_2530 | -
D-Cysteine Desulfhydrase | D-Cysteine + H2O → NH3 + Pyruvate + H+ + H2S | cytosol | 4.4.1.15 | cama:F384_09385 | -
5-Methylthio-5-deoxy-D-ribose-1-phosphate ketol-isomerase | methylthioribose-1-phosphate ⇌ methylthioribulose-1-phosphate | cytosol | 5.3.1.23 | sali:L593_07800 | -